Chlorophyll degradation in Arabidopsis lyrata subsp. lyrata

Class: Porphyrin-containing compound metabolism. Proteins placed by automatic annotation (unreviewed entries).

Member: chlorophyllase (EC 3.1.1.14). Genes: ATCLH1 (ARALYDRAFT_472193, D7KI46), ATCLH2 (ARALYDRAFT_494619, D7MNK2)
  a chlorophyll + H2O = a chlorophyllide + phytol + H(+) [RHEA:19605]
